L-lysine biosynthesis via AAA pathway in Microscilla marina ATCC 23134

Class: Amino-acid biosynthesis. Proteins placed by automatic annotation (unreviewed entries).

Sub-pathway: L-lysine from L-alpha-aminoadipate (fungal route)
Step 3 of 3: saccharopine dehydrogenase (NAD(+), L-lysine-forming) (EC 1.5.1.7). Genes: M23134_02084 (A1ZCQ3)
  L-saccharopine + NAD(+) + H2O = L-lysine + 2-oxoglutarate + NADH + H(+) [RHEA:12440]
